Steroid hormone biosynthesis in Mycobacterium pseudokansasii
Subsystem of 2341080.3 (emmamglass/ProbioticsAndWomensHealth), a genome-scale metabolic model of Mycobacterium pseudokansasii. It holds 17 reactions and 14 genes.
The model file names no subsystems; reactions are grouped by the subsystem or pathway that their identifiers have in BiGG, VMH, KEGG or MetaCyc, so a group may be only a fragment of its pathway.
Identifiers like thu:AC731_008520 are KEGG genes, often of other species, which seem to stand in for this genome's matching genes.

1. Cortol:NAD+ oxidoreductase, EC 1.1.1.53
   Cortol + NAD ⇌ Urocortisol + NADH + H+  (cytosol)
   Genes: thu:AC731_008520 or sch:Sphch_3501 or mkn:MKAN_28930 or mkn:MKAN_00800 or ncy:NOCYR_2947

2. Cortolone:NAD+ oxidoreductase, EC 1.1.1.53
   Cortolone + NAD ⇌ Urocortisone + NADH + H+  (cytosol)
   Genes: thu:AC731_008520 or sch:Sphch_3501 or mkn:MKAN_28930 or mkn:MKAN_00800 or ncy:NOCYR_2947

3. 3Alpha,20Alpha,21-Trihydroxy-5Beta-Pregnane-11-One:Nad+ Oxidoreductase, EC 1.1.1.53
   3alpha,20alpha,21-Trihydroxy-5beta-pregnane-11-one + NAD ⇌ 5beta-Pregnane-3alpha,21-diol-11,20-dione + NADH + H+  (cytosol)
   Genes: thu:AC731_008520 or sch:Sphch_3501 or mkn:MKAN_28930 or mkn:MKAN_00800 or ncy:NOCYR_2947

4. Pregnanediol:NAD+ oxidoreductase, EC 1.1.1.53
   Diol + NAD ⇌ 3alpha-Hydroxy-5beta-pregnane-20-one + NADH + H+  (cytosol)
   Genes: thu:AC731_008520 or sch:Sphch_3501 or mkn:MKAN_28930 or mkn:MKAN_00800 or ncy:NOCYR_2947

5. 11-Deoxycortisol delta5-delat4-isomerase, EC 1.1.1.145, 5.3.3.1
   Cortodoxone + NADH + H+ ⇌ 17alpha,21-Dihydroxypregnenolone + NAD  (cytosol)
   Genes: hne:HNE_1461 or mkn:MKAN_08100 or msa:Mycsm_05758 or mkn:MKAN_11300 or mmi:MMAR_5010

6. 3Beta-Hydroxyandrost-5-En-17-One:Nad+ 3-Oxidoreductase/Delta5-Delta-4 Isomerase, EC 1.1.1.145, 5.3.3.1
   DHA + NAD ⇌ Androstenedione + NADH + H+  (cytosol)
   Genes: hne:HNE_1461 or mkn:MKAN_08100 or msa:Mycsm_05758 or mkn:MKAN_11300 or mmi:MMAR_5010

7. Testosterone delta5-delat4-isomerase, EC 1.1.1.145, 5.3.3.1
   Testosterone + NADH + H+ ⇌ Androstenediol + NAD  (cytosol)
   Genes: hne:HNE_1461 or mkn:MKAN_08100 or msa:Mycsm_05758 or mkn:MKAN_11300 or mmi:MMAR_5010

8. 16alpha-Hydroxyandrost-4-ene-3,17-dione delta5-delat4-isomerase, EC 1.1.1.145, 5.3.3.1
   4-Androsten-16alpha-ol-3,17-dione + NADH + H+ ⇌ 16alpha-Hydroxydehydroepiandrosterone + NAD  (cytosol)
   Genes: hne:HNE_1461 or mkn:MKAN_08100 or msa:Mycsm_05758 or mkn:MKAN_11300 or mmi:MMAR_5010

9. Pregnenolone:NAD+ 3-oxidoreductase, EC 1.1.1.145, 5.3.3.1
   Pregnenolone + NAD ⇌ Progesterone + NADH + H+  (cytosol)
   Genes: hne:HNE_1461 or mkn:MKAN_08100 or msa:Mycsm_05758 or mkn:MKAN_11300 or mmi:MMAR_5010

10. 5alpha-pregnane-3,20-dione:NADP+ 5-oxidoreductase, EC 1.3.1.22, 1.3.1.30
   5alpha-Pregnane-3,20-dione + NADP ⇌ NADPH + H+ + Progesterone  (cytosol)
   Genes: lla:L176238

11. Cortisol delta5-delat4-isomerase, EC 1.1.1.145, 5.3.3.1
   Cortisol + NADH + H+ ⇌ 11beta,17alpha,21-Trihydroxypregnenolone + NAD  (cytosol)
   Genes: hne:HNE_1461 or mkn:MKAN_08100 or msa:Mycsm_05758 or mkn:MKAN_11300 or mmi:MMAR_5010

12. 21-Hydroxypregnenolone:NAD+ 3-oxidoreductase, EC 1.1.1.145, 5.3.3.1
   21-Hydroxypregnenolone + NAD ⇌ DOC + NADH + H+  (cytosol)
   Genes: hne:HNE_1461 or mkn:MKAN_08100 or msa:Mycsm_05758 or mkn:MKAN_11300 or mmi:MMAR_5010

13. 5alpha-Dihydrodeoxycorticosterone:NADP+ 5-oxidoreductase, EC 1.3.1.30
   NADPH + H+ + DOC ⇌ Allopregnane-21-ol-3,20-dione + NADP  (cytosol)
   Genes: lla:L176238

14. 17alpha-Hydroxypregnenolone:NAD+ 3-oxidoreductase, EC 1.1.1.145, 5.3.3.1
   17alpha-Hydroxypregnenolone + NAD ⇌ 17alpha-Hydroxyprogesterone + NADH + H+  (cytosol)
   Genes: hne:HNE_1461 or mkn:MKAN_08100 or msa:Mycsm_05758 or mkn:MKAN_11300 or mmi:MMAR_5010

15. rxn03260, EC 2.1.1.6
   2-OH-Estradiol + S-Adenosyl-L-methionine ⇌ 2-Methoxyestradiol-17beta + S-Adenosyl-homocysteine + H+  (cytosol)
   Genes: mhad:B586_12305

16. S-Adenosyl-L-Methionine:2-Hydroxyestrone O-Methyltransferase, EC 2.1.1.6
   2-Hydroxyestrone + S-Adenosyl-L-methionine ⇌ 2-Methoxyestrone + S-Adenosyl-homocysteine + H+  (cytosol)
   Genes: mhad:B586_12305

17. Estrone 3-sulfate sulfohydrolase, EC 3.1.6.1, 3.1.6.2
   Estrone 3-sulfate + H2O → Estrone + Sulfate + H+  (cytosol)
   Genes: vir:X953_15095 or phh:AFB00_28850